EMBL GEMs Spirillospora albida NRRL B 3350: Valine, leucine, and isoleucine metabolism
Organism: Spirillospora albida NRRL B 3350
19 reactions and 19 genes.
The model file names no subsystems; reactions are grouped by the subsystem or pathway that their identifiers have in BiGG, VMH, KEGG or MetaCyc, so a group may be only a fragment of its pathway.

- H2O + (S)-3-Hydroxyisobutyryl-CoA -> CoA + H+ + 3-Hydroxy-2-methylpropanoate in the cytosol. 3-hydroxyisobutyryl-CoA hydrolase (EC 3.1.2.4), no gene assigned.
- NAD+ + 3-Hydroxy-2-methylpropanoate -> H+ + NADH + (S)-Methylmalonate semialdehyde in the cytosol. 3-hydroxyisobutyrate dehydrogenase (EC 1.1.1.35), no gene assigned.
- H+ + 2 Pyruvate -> (S)-2-Acetolactate + CO2 in the cytosol. Acetolactate synthase (EC 2.2.1.6), encoded by (WP_030164564.1 and WP_030164567.1) or (WP_030164564.1 and WP_030172897.1).
- O2 + 2 Isobutyryl-CoA -> 2 H2O + 2 2-Methylprop-2-enoyl-CoA in the cytosol. Acyl CoA dehydrogenase  isobutyryl CoA (EC 1.3.99.2), encoded by WP_030171811.1 or WP_030175418.1.
- (R)-2,3-Dihydroxy-3-methylbutanoate -> 3-Methyl-2-oxobutanoate + H2O in the cytosol. Dihydroxy-acid dehydratase (2,3-dihydroxy-3-methylbutanoate) (EC 4.2.1.9), encoded by WP_030171061.1 or WP_084220037.1.
- 3-Methyl-2-oxobutanoate + Acetyl-CoA + H2O -> 3-Carboxy-3-hydroxy-4-methylpentanoate + CoA + H+ in the cytosol. 2-isopropylmalate synthase (EC 2.3.3.13), encoded by WP_030164525.1 or WP_084219213.1.
- 2-Isopropylmaleate + H2O <-> 3-Carboxy-3-hydroxy-4-methylpentanoate in the cytosol. 2-isopropylmalate hydratase (EC 4.2.1.33), encoded by WP_030164466.1 and WP_030164469.1.
- H2O + NAD+ + L-Valine <-> 3-Methyl-2-oxobutanoate + H+ + NADH + Ammonium in the cytosol. Valine dehydrogenase (EC 1.4.1.23, 1.4.1.9), encoded by WP_030175576.1.
- 2-Oxoglutarate + L-Valine <-> 3-Methyl-2-oxobutanoate + L-Glutamate in the cytosol. Valine transaminase (EC 2.6.1.6), encoded by WP_030164530.1 or WP_030171531.1 or WP_051712937.1.
- 2-Oxoglutarate + L-Isoleucine <-> (S)-3-Methyl-2-oxopentanoate + L-Glutamate in the cytosol. Isoleucine transaminase (EC 2.6.1.42), encoded by WP_030164530.1 or WP_030171531.1.
- 2-Oxoglutarate + L-Leucine <-> 4-Methyl-2-oxopentanoate + L-Glutamate in the cytosol. Leucine transaminase (EC 2.6.1.67), encoded by WP_030164530.1 or WP_030171531.1 or WP_051712937.1.
- H2O + L-Leucine + NAD+ <-> 4-Methyl-2-oxopentanoate + H+ + NADH + Ammonium in the cytosol. L leucine dehydrogenase (EC 1.4.1.9), encoded by WP_030175576.1.
- 3-Carboxy-2-hydroxy-4-methylpentanoate + NAD+ -> 3-Carboxy-4-methyl-2-oxopentanoate + H+ + NADH in the cytosol. 3-isopropylmalate dehydrogenase (EC 1.1.1.85), encoded by WP_030164533.1.
- 3-Carboxy-4-methyl-2-oxopentanoate + H+ -> 4-Methyl-2-oxopentanoate + CO2 in the cytosol. 2-Oxo-4-methyl-3-carboxypentanoate decarboxylation (EC 1.1.1.85), spontaneous (no gene).
- 3-Carboxy-2-hydroxy-4-methylpentanoate <-> 2-Isopropylmaleate + H2O in the cytosol. 3-isopropylmalate dehydratase (EC 4.2.1.33), encoded by WP_030164466.1 and WP_030164469.1.
- L-Threonine -> 2-Oxobutanoate + Ammonium in the cytosol. L-threonine deaminase (EC 4.3.1.19), encoded by WP_030163816.1 or WP_030165330.1.
- 2-Oxobutanoate + H+ + Pyruvate -> (S)-2-Aceto-2-hydroxybutanoate + CO2 in the cytosol. 2-aceto-2-hydroxybutanoate synthase (EC 2.2.1.6), no gene assigned.
- (S)-2-Aceto-2-hydroxybutanoate + H+ + NADPH <-> (R)-2,3-Dihydroxy-3-methylpentanoate + NADP+ in the cytosol. Ketol-acid reductoisomerase (2-Acetolactate) (EC 1.1.1.86), encoded by WP_030164560.1.
- (R)-2,3-Dihydroxy-3-methylpentanoate -> (S)-3-Methyl-2-oxopentanoate + H2O in the cytosol. Dihydroxy-acid dehydratase (2,3-dihydroxy-3-methylpentanoate) (EC 4.2.1.9), encoded by WP_030171061.1 or WP_084220037.1.

Genes: WP_030164564.1, WP_030164567.1, WP_030172897.1, WP_030171811.1, WP_030175418.1, WP_030171061.1, WP_084220037.1, WP_030164530.1, WP_030171531.1, WP_030164533.1, WP_030164466.1, WP_030164469.1, WP_030164525.1, WP_084219213.1, WP_030164560.1, WP_051712937.1, WP_030175576.1, WP_030163816.1, WP_030165330.1